Organism: Fusarium duplospermum. Proteins placed by automatic annotation (unreviewed entries).

Member: sphingolipid 4-desaturase (EC 1.14.19.17). Genes: CEP54_006042 (A0A428Q8U2)
  an N-acylsphinganine + 2 Fe(II)-[cytochrome b5] + O2 + 2 H(+) = an N-acylsphing-4-enine + 2 Fe(III)-[cytochrome b5] + 2 H2O [RHEA:46544]
Other members. Genes: CEP54_006241 (A0A428Q814), CEP54_005607 (A0A428QBK6), CEP54_004831 (A0A428QGF2)

Pathway: sphingolipid metabolism (lipid metabolism) in Fusarium duplospermum.
